Pathway: Valine, leucine and isoleucine degradation - Paenibacillus swuensis
KEGG pathway pswu00280
Organism: Paenibacillus swuensis (Prokaryotes > Bacteria > Bacilli > Paenibacillus)
Genes are placed on KEGG's reference pathway by orthology. The organism may not use every step.
Only part of this genome's gene assignments is listed here.
Class: Metabolism > Amino acid metabolism

Reactions:
  L-Leucine <=> 4-Methyl-2-oxopentanoate. L-Leucine + 2-Oxoglutarate <=> 4-Methyl-2-oxopentanoate + L-Glutamate (R01090, EC 2.6.1.42). Catalysed by branched-chain amino acid aminotransferase: SY83_13945.
  4-Methyl-2-oxopentanoate + Thiamin diphosphate => 3-Methyl-1-hydroxybutyl-ThPP. 4-Methyl-2-oxopentanoate + Thiamin diphosphate <=> 3-Methyl-1-hydroxybutyl-ThPP + CO2 (R07601, EC 1.2.4.4). Catalysed by 2-oxoisovalerate dehydrogenase E1 component subunit alpha: SY83_19070; 2-oxoisovalerate dehydrogenase E1 component subunit beta: SY83_19065.
  3-Methyl-1-hydroxybutyl-ThPP + Enzyme N6-(lipoyl)lysine <=> [Dihydrolipoyllysine-residue (2-methylpropanoyl)transferase] S-(3-methylbutanoyl)dihydrolipoyllysine + Thiamin diphosphate (R07602, EC 1.2.4.4). Catalysed by 2-oxoisovalerate dehydrogenase E1 component subunit alpha: SY83_19070; 2-oxoisovalerate dehydrogenase E1 component subunit beta: SY83_19065.
  [Dihydrolipoyllysine-residue (2-methylpropanoyl)transferase] S-(3-methylbutanoyl)dihydrolipoyllysine => 3-Methylbutanoyl-CoA + Enzyme N6-(dihydrolipoyl)lysine. 3-Methylbutanoyl-CoA + Enzyme N6-(dihydrolipoyl)lysine <=> CoA + [Dihydrolipoyllysine-residue (2-methylpropanoyl)transferase] S-(3-methylbutanoyl)dihydrolipoyllysine (R04097, EC 2.3.1.168). Catalysed by 2-oxoisovalerate dehydrogenase E2 component (dihydrolipoyl transacylase): SY83_19060.
  Enzyme N6-(dihydrolipoyl)lysine => Enzyme N6-(lipoyl)lysine. Enzyme N6-(dihydrolipoyl)lysine + NAD+ <=> Enzyme N6-(lipoyl)lysine + NADH + H+ (R07618, EC 1.8.1.4). Catalysed by dihydrolipoyl dehydrogenase: SY83_17585, SY83_19075.
  3-Methyl-2-oxobutanoic acid + Thiamin diphosphate => 2-Methyl-1-hydroxypropyl-ThPP. 3-Methyl-2-oxobutanoic acid + Thiamin diphosphate <=> 2-Methyl-1-hydroxypropyl-ThPP + CO2 (R07599, EC 1.2.4.4). Catalysed by 2-oxoisovalerate dehydrogenase E1 component subunit alpha: SY83_19070; 2-oxoisovalerate dehydrogenase E1 component subunit beta: SY83_19065.
  2-Methyl-1-hydroxypropyl-ThPP + Enzyme N6-(lipoyl)lysine <=> [Dihydrolipoyllysine-residue (2-methylpropanoyl)transferase] S-(2-methylpropanoyl)dihydrolipoyllysine + Thiamin diphosphate (R07600, EC 1.2.4.4). Catalysed by 2-oxoisovalerate dehydrogenase E1 component subunit alpha: SY83_19070; 2-oxoisovalerate dehydrogenase E1 component subunit beta: SY83_19065.
  (S)-3-Methyl-2-oxopentanoic acid + Thiamin diphosphate => 2-Methyl-1-hydroxybutyl-ThPP. (S)-3-Methyl-2-oxopentanoic acid + Thiamin diphosphate <=> 2-Methyl-1-hydroxybutyl-ThPP + CO2 (R07603, EC 1.2.4.4). Catalysed by 2-oxoisovalerate dehydrogenase E1 component subunit alpha: SY83_19070; 2-oxoisovalerate dehydrogenase E1 component subunit beta: SY83_19065.
  Enzyme N6-(lipoyl)lysine + 2-Methyl-1-hydroxybutyl-ThPP => [Dihydrolipoyllysine-residue (2-methylpropanoyl)transferase] S-(2-methylbutanoyl)dihydrolipoyllysine + Thiamin diphosphate. 2-Methyl-1-hydroxybutyl-ThPP + Enzyme N6-(lipoyl)lysine <=> [Dihydrolipoyllysine-residue (2-methylpropanoyl)transferase] S-(2-methylbutanoyl)dihydrolipoyllysine + Thiamin diphosphate (R07604, EC 1.2.4.4). Catalysed by 2-oxoisovalerate dehydrogenase E1 component subunit alpha: SY83_19070; 2-oxoisovalerate dehydrogenase E1 component subunit beta: SY83_19065.
  [Dihydrolipoyllysine-residue (2-methylpropanoyl)transferase] S-(2-methylbutanoyl)dihydrolipoyllysine => (S)-2-Methylbutanoyl-CoA + Enzyme N6-(dihydrolipoyl)lysine. (S)-2-Methylbutanoyl-CoA + Enzyme N6-(dihydrolipoyl)lysine <=> CoA + [Dihydrolipoyllysine-residue (2-methylpropanoyl)transferase] S-(2-methylbutanoyl)dihydrolipoyllysine (R03174, EC 2.3.1.168). Catalysed by 2-oxoisovalerate dehydrogenase E2 component (dihydrolipoyl transacylase): SY83_19060.
  2-Methylacetoacetyl-CoA => Propanoyl-CoA + Acetyl-CoA. Propanoyl-CoA + Acetyl-CoA <=> CoA + 2-Methylacetoacetyl-CoA (R00927, EC 2.3.1.16). Catalysed by acetyl-CoA acyltransferase: SY83_17395.
  Acetyl-CoA <=> Acetoacetyl-CoA. 2 Acetyl-CoA <=> CoA + Acetoacetyl-CoA (R00238, EC 2.3.1.16). Catalysed by acetyl-CoA acyltransferase: SY83_17395.
  [Dihydrolipoyllysine-residue (2-methylpropanoyl)transferase] S-(2-methylpropanoyl)dihydrolipoyllysine => 2-Methylpropanoyl-CoA + Enzyme N6-(dihydrolipoyl)lysine. 2-Methylpropanoyl-CoA + Enzyme N6-(dihydrolipoyl)lysine <=> CoA + [Dihydrolipoyllysine-residue (2-methylpropanoyl)transferase] S-(2-methylpropanoyl)dihydrolipoyllysine (R02662, EC 2.3.1.168). Catalysed by 2-oxoisovalerate dehydrogenase E2 component (dihydrolipoyl transacylase): SY83_19060.
  (S)-Methylmalonate semialdehyde => Methylmalonate. (S)-Methylmalonate semialdehyde + NAD+ + H2O <=> Methylmalonate + NADH + H+ (R03869, EC 1.2.1.3). Catalysed by aldehyde dehydrogenase (NAD+): SY83_17375, SY83_19865, SY83_19875.
  L-Valine <=> 3-Methyl-2-oxobutanoic acid. L-Valine + 2-Oxoglutarate <=> 3-Methyl-2-oxobutanoic acid + L-Glutamate (R01214, EC 2.6.1.42). Catalysed by branched-chain amino acid aminotransferase: SY83_13945.
  2-Methyl-3-oxopropanoate => Propanoyl-CoA. 2-Methyl-3-oxopropanoate + CoA + NAD+ <=> Propanoyl-CoA + CO2 + NADH + H+ (R00922, EC 1.2.1.27). Catalysed by malonate-semialdehyde dehydrogenase (acetylating) / methylmalonate-semialdehyde dehydrogenase: SY83_21820.
  L-Isoleucine <=> (S)-3-Methyl-2-oxopentanoic acid. L-Isoleucine + 2-Oxoglutarate <=> (S)-3-Methyl-2-oxopentanoic acid + L-Glutamate (R02199, EC 2.6.1.42). Catalysed by branched-chain amino acid aminotransferase: SY83_13945.
